Chromatin organisation > post-translational histone modification > histone acetylation > NuA4 histone acetyltransferase complex > Piccolo module
Spirodela polyrhiza, MapMan bin assignment (PLAZA 5.0)

Identifier: 12.3.1.1.1
Parent bin: Chromatin organisation > post-translational histone modification > histone acetylation > NuA4 histone acetyltransferase complex
Child terms with annotated genes: Chromatin organisation > post-translational histone modification > histone acetylation > NuA4 histone acetyltransferase complex > Piccolo module > component EPL1 (2); Chromatin organisation > post-translational histone modification > histone acetylation > NuA4 histone acetyltransferase complex > Piccolo module > component EAF6 (1); Chromatin organisation > post-translational histone modification > histone acetylation > NuA4 histone acetyltransferase complex > Piccolo module > acetyltransferase component HAM (1); Chromatin organisation > post-translational histone modification > histone acetylation > NuA4 histone acetyltransferase complex > Piccolo module > methylation reader component ING1 (2)

Chromatin organisation > post-translational histone modification > histone acetylation > NuA4 histone acetyltransferase complex > Piccolo module > component EPL1 (2):
- Spipo12G0025700
- Spipo10G0029000

Chromatin organisation > post-translational histone modification > histone acetylation > NuA4 histone acetyltransferase complex > Piccolo module > component EAF6 (1):
Spipo16G0053400

Chromatin organisation > post-translational histone modification > histone acetylation > NuA4 histone acetyltransferase complex > Piccolo module > acetyltransferase component HAM (1):
- Spipo2G0039800

Chromatin organisation > post-translational histone modification > histone acetylation > NuA4 histone acetyltransferase complex > Piccolo module > methylation reader component ING1 (2):
- Spipo9G0005600
- Spipo11G0003400
